Protein homeostasis > proteolysis > serine-type peptidase activities > S8-class protease (subtilisin) families > protease (SBT4)
Durio zibethinus, MapMan bin assignment (PLAZA 5.0)

Identifier: 19.4.2.1.4
Parent bin: Protein homeostasis > proteolysis > serine-type peptidase activities > S8-class protease (subtilisin) families

Genes assigned to this bin (16):
- Duzib106G0056
- Duzib106G0467
- Duzib106G1264
- Duzib106G1299
- Duzib114G0067
- Duzib114G0120
- Duzib114G0476
- Duzib114G0978
- Duzib128G1207
- Duzib128G1494
- Duzib138G0949
- Duzib168G1654
- Duzib168G2191
- Duzib170G0851
- Duzib205G1396
- Duzib235G0576
